Organism: Populus trichocarpa
Source: MapMan bin assignment (PLAZA 5.0)

Genes assigned to this bin (2):
- LOC7472360 (ubiquitin carboxyl-terminal hydrolase 25)
- LOC18095524 (ubiquitin carboxyl-terminal hydrolase 25)

MapMan bin: Protein homeostasis > ubiquitin-proteasome system > ubiquitin-fold protein deconjugation > ubiquitin deconjugation > UBP deubiquitinase activities > deubiquitinase (UBP25)
Identifier: 19.2.3.1.1.10
Parent bin: Protein homeostasis > ubiquitin-proteasome system > ubiquitin-fold protein deconjugation > ubiquitin deconjugation > UBP deubiquitinase activities
